Organism: Sphingopyxis bauzanensis. Proteins placed by automatic annotation (unreviewed entries).

Member: glucosamine-1-phosphate N-acetyltransferase (EC 2.3.1.157); UDP-N-acetylglucosamine diphosphorylase (EC 2.7.7.23). Genes: glmU (CDQ92_12260, A0A246JRD9)
  alpha-D-glucosamine 1-phosphate + acetyl-CoA = N-acetyl-alpha-D-glucosamine 1-phosphate + CoA + H(+) [RHEA:13725]
  N-acetyl-alpha-D-glucosamine 1-phosphate + UTP + H(+) = UDP-N-acetyl-alpha-D-glucosamine + diphosphate [RHEA:13509]

Pathway: LPS lipid A biosynthesis (bacterial outer membrane biogenesis) in Sphingopyxis bauzanensis.
